Organism: Salix purpurea
Source: PlantRegMap
Method: promoter scan with the factor's binding motif, no further support

Genes with the motif in their promoter (777):
SapurV1A.0310s0180 SapurV1A.0053s0100 SapurV1A.0001s2320 SapurV1A.0954s0050 SapurV1A.0288s0090 SapurV1A.0711s0070 SapurV1A.0164s0310 SapurV1A.0175s0010 SapurV1A.0932s0150 SapurV1A.0231s0100 SapurV1A.0125s0020 SapurV1A.0006s1180 SapurV1A.1788s0020 SapurV1A.1202s0100 SapurV1A.1595s0050 SapurV1A.0472s0060 SapurV1A.2019s0010 SapurV1A.0166s0040 SapurV1A.2742s0030 SapurV1A.1289s0020 SapurV1A.6877s0010 SapurV1A.0008s0140 SapurV1A.0134s0430 SapurV1A.0191s0170 SapurV1A.0817s0070
SapurV1A.1659s0010 SapurV1A.0262s0150 SapurV1A.2325s0020 SapurV1A.0004s0300 SapurV1A.0022s0020 SapurV1A.0039s0020 SapurV1A.1530s0040 SapurV1A.0275s0170 SapurV1A.1190s0030 SapurV1A.0363s0160 SapurV1A.0967s0020 SapurV1A.7809s0010 SapurV1A.0403s0200 SapurV1A.0494s0040 SapurV1A.0003s0700 SapurV1A.2088s0020 SapurV1A.0540s0130 SapurV1A.0198s0020 SapurV1A.0288s0140 SapurV1A.1759s0030 SapurV1A.0071s0410 SapurV1A.0004s1300 SapurV1A.0791s0130 SapurV1A.0011s0500 SapurV1A.1308s0040
SapurV1A.0279s0280 SapurV1A.2897s0020 SapurV1A.0136s0430 SapurV1A.0010s0360 SapurV1A.0040s0390 SapurV1A.0199s0030 SapurV1A.0971s0070 SapurV1A.0596s0220 SapurV1A.0154s0220 SapurV1A.0686s0010 SapurV1A.0065s0360 SapurV1A.0064s0200 SapurV1A.0002s1190 SapurV1A.0319s0120 SapurV1A.0043s0650 SapurV1A.0553s0090 SapurV1A.0072s0180 SapurV1A.2841s0020 SapurV1A.0010s1010 SapurV1A.4377s0010 SapurV1A.0499s0160 SapurV1A.0022s0700 SapurV1A.1373s0010 SapurV1A.0307s0160 SapurV1A.0620s0040
SapurV1A.1016s0070 SapurV1A.0062s0400 SapurV1A.2200s0030 SapurV1A.0317s0040 SapurV1A.1124s0130 SapurV1A.1085s0050 SapurV1A.0601s0210 SapurV1A.1797s0020 SapurV1A.0130s0210 SapurV1A.1349s0020 SapurV1A.0139s0080 SapurV1A.0089s0520 SapurV1A.0056s0620 SapurV1A.1229s0060 SapurV1A.3015s0030 SapurV1A.0168s0040 SapurV1A.0040s0030 SapurV1A.0647s0150 SapurV1A.0444s0010 SapurV1A.1335s0040 SapurV1A.0165s0120 SapurV1A.1597s0020 SapurV1A.0469s0010 SapurV1A.3813s0010 SapurV1A.3003s0020
SapurV1A.0043s0300 SapurV1A.3584s0010 SapurV1A.0137s0120 SapurV1A.0266s0220 SapurV1A.0890s0080 SapurV1A.0499s0200 SapurV1A.0245s0170 SapurV1A.2421s0040 SapurV1A.0132s0050 SapurV1A.0117s0490 SapurV1A.0140s0070 SapurV1A.0376s0090 SapurV1A.0501s0060 SapurV1A.0307s0110 SapurV1A.0346s0020 SapurV1A.0177s0170 SapurV1A.0362s0020 SapurV1A.1474s0020 SapurV1A.0182s0090 SapurV1A.0007s0530 SapurV1A.0034s0380 SapurV1A.0519s0130 SapurV1A.0995s0060 SapurV1A.0090s0010 SapurV1A.3765s0010
SapurV1A.2421s0060 SapurV1A.0267s0150 SapurV1A.1573s0070 SapurV1A.0203s0170 SapurV1A.0302s0120 SapurV1A.0768s0150 SapurV1A.0550s0280 SapurV1A.3819s0010 SapurV1A.0367s0010 SapurV1A.0344s0190 SapurV1A.0224s0120 SapurV1A.4072s0010 SapurV1A.0976s0060 SapurV1A.0020s0240 SapurV1A.0006s0410 SapurV1A.0023s0150 SapurV1A.0075s0070 SapurV1A.0172s0170 SapurV1A.0276s0120 SapurV1A.0216s0260 SapurV1A.1736s0020 SapurV1A.0198s0140 SapurV1A.0166s0200 SapurV1A.0344s0350 SapurV1A.7879s0010
SapurV1A.1156s0130 SapurV1A.1518s0030 SapurV1A.0056s0790 SapurV1A.0020s0330 SapurV1A.0101s0010 SapurV1A.1927s0020 SapurV1A.0946s0080 SapurV1A.0866s0040 SapurV1A.1196s0070 SapurV1A.0153s0150 SapurV1A.0367s0150 SapurV1A.0052s0320 SapurV1A.0163s0290 SapurV1A.0087s0220 SapurV1A.3018s0010 SapurV1A.0396s0180 SapurV1A.0010s0690 SapurV1A.0134s0180 SapurV1A.0243s0260 SapurV1A.0124s0140 SapurV1A.1712s0020 SapurV1A.5012s0010 SapurV1A.0108s0200 SapurV1A.0136s0070 SapurV1A.0317s0100
SapurV1A.0407s0040 SapurV1A.0023s0100 SapurV1A.0001s2400 SapurV1A.0801s0170 SapurV1A.0034s0640 SapurV1A.1226s0040 SapurV1A.0159s0310 SapurV1A.3005s0010 SapurV1A.0264s0370 SapurV1A.0134s0360 SapurV1A.0537s0180 SapurV1A.0050s0410 SapurV1A.0349s0110 SapurV1A.0264s0080 SapurV1A.2774s0010 SapurV1A.1621s0010 SapurV1A.0141s0020 SapurV1A.0595s0120 SapurV1A.0909s0120 SapurV1A.2740s0010 SapurV1A.0141s0230 SapurV1A.1066s0060 SapurV1A.1327s0020 SapurV1A.1625s0050 SapurV1A.2162s0020
SapurV1A.0553s0100 SapurV1A.0030s0440 SapurV1A.0137s0130 SapurV1A.0037s0220 SapurV1A.6501s0010 SapurV1A.1601s0040 SapurV1A.0373s0010 SapurV1A.1521s0010 SapurV1A.0095s0730 SapurV1A.1781s0030 SapurV1A.0436s0040 SapurV1A.2581s0020 SapurV1A.0089s0110 SapurV1A.0017s1010 SapurV1A.1073s0040 SapurV1A.0152s0010 SapurV1A.0658s0030 SapurV1A.1176s0030 SapurV1A.0388s0220 SapurV1A.1944s0070 SapurV1A.0500s0300 SapurV1A.0044s0250 SapurV1A.0382s0180 SapurV1A.0414s0010 SapurV1A.0772s0070
SapurV1A.1550s0020 SapurV1A.0495s0010 SapurV1A.1330s0030 SapurV1A.1290s0030 SapurV1A.0698s0070 SapurV1A.0317s0060 SapurV1A.0216s0180 SapurV1A.0042s0700 SapurV1A.0283s0310 SapurV1A.0035s0090 SapurV1A.0119s0250 SapurV1A.1202s0120 SapurV1A.0271s0020 SapurV1A.0801s0140 SapurV1A.0802s0240 SapurV1A.0170s0080 SapurV1A.2841s0030 SapurV1A.0649s0140 SapurV1A.0140s0010 SapurV1A.1472s0060 SapurV1A.2662s0020 SapurV1A.0598s0060 SapurV1A.2292s0040 SapurV1A.1165s0030 SapurV1A.0266s0290
SapurV1A.0638s0030 SapurV1A.1430s0020 SapurV1A.0004s0880 SapurV1A.0458s0210 SapurV1A.0774s0070 SapurV1A.1568s0060 SapurV1A.0136s0380 SapurV1A.0189s0170 SapurV1A.0586s0080 SapurV1A.0196s0380 SapurV1A.1382s0050 SapurV1A.0595s0100 SapurV1A.1165s0040 SapurV1A.0083s0390 SapurV1A.1761s0010 SapurV1A.0187s0070 SapurV1A.1182s0010 SapurV1A.1138s0080 SapurV1A.0149s0200 SapurV1A.6497s0010 SapurV1A.0013s0910 SapurV1A.0588s0160 SapurV1A.0001s2160 SapurV1A.0129s0320 SapurV1A.0206s0120
SapurV1A.0031s0430 SapurV1A.0662s0190 SapurV1A.0682s0080 SapurV1A.0494s0120 SapurV1A.0056s0660 SapurV1A.0166s0390 SapurV1A.0173s0240 SapurV1A.0361s0260 SapurV1A.0010s0210 SapurV1A.0348s0180 SapurV1A.0756s0070 SapurV1A.1311s0020 SapurV1A.0026s0190 SapurV1A.0341s0110 SapurV1A.1375s0020 SapurV1A.0075s0080 SapurV1A.2447s0010 SapurV1A.0008s0970 SapurV1A.0341s0040 SapurV1A.0062s0310 SapurV1A.0171s0290 SapurV1A.4162s0010 SapurV1A.0173s0010 SapurV1A.0363s0080 SapurV1A.0330s0180
SapurV1A.0001s2960 SapurV1A.1300s0060 SapurV1A.0588s0190 SapurV1A.1202s0040 SapurV1A.0144s0320 SapurV1A.0289s0330 SapurV1A.0225s0130 SapurV1A.0295s0100 SapurV1A.0332s0130 SapurV1A.0749s0150 SapurV1A.0232s0110 SapurV1A.5233s0010 SapurV1A.0602s0030 SapurV1A.0707s0110 SapurV1A.0764s0020 SapurV1A.0351s0010 SapurV1A.1125s0040 SapurV1A.0139s0410 SapurV1A.0058s0640 SapurV1A.0019s0780 SapurV1A.0635s0150 SapurV1A.0097s0030 SapurV1A.1412s0030 SapurV1A.4701s0010 SapurV1A.1383s0130
SapurV1A.2943s0010 SapurV1A.0507s0020 SapurV1A.1538s0020 SapurV1A.0096s0440 SapurV1A.0161s0040 SapurV1A.0076s0250 SapurV1A.0019s0770 SapurV1A.0305s0130 SapurV1A.0060s0660 SapurV1A.1019s0010 SapurV1A.0598s0010 SapurV1A.0083s0380 SapurV1A.0102s0070 SapurV1A.1496s0020 SapurV1A.6771s0010 SapurV1A.0518s0270 SapurV1A.1095s0010 SapurV1A.0996s0020 SapurV1A.0005s0230 SapurV1A.6247s0010 SapurV1A.0688s0010 SapurV1A.0398s0300 SapurV1A.0527s0040 SapurV1A.0625s0060 SapurV1A.0456s0090
SapurV1A.0124s0300 SapurV1A.3176s0010 SapurV1A.0169s0240 SapurV1A.6053s0010 SapurV1A.0021s0390 SapurV1A.0721s0040 SapurV1A.0752s0130 SapurV1A.0751s0180 SapurV1A.0203s0040 SapurV1A.0036s0570 SapurV1A.1694s0020 SapurV1A.0324s0040 SapurV1A.1739s0060 SapurV1A.0977s0040 SapurV1A.0802s0250 SapurV1A.0677s0130 SapurV1A.0643s0030 SapurV1A.0096s0370 SapurV1A.0067s0110 SapurV1A.0449s0230 SapurV1A.0124s0500 SapurV1A.2129s0020 SapurV1A.0223s0150 SapurV1A.0348s0120 SapurV1A.1557s0030
SapurV1A.0035s0870 SapurV1A.0342s0030 SapurV1A.1327s0070 SapurV1A.0127s0230 SapurV1A.0106s0210 SapurV1A.0512s0060 SapurV1A.0654s0110 SapurV1A.0213s0250 SapurV1A.0408s0100 SapurV1A.0091s0380 SapurV1A.0846s0210 SapurV1A.0261s0280 SapurV1A.1528s0020 SapurV1A.1274s0070 SapurV1A.0569s0060 SapurV1A.0878s0130 SapurV1A.0764s0120 SapurV1A.5421s0010 SapurV1A.0898s0050 SapurV1A.0308s0010 SapurV1A.0061s0610 SapurV1A.3180s0010 SapurV1A.0553s0110 SapurV1A.0228s0180 SapurV1A.0786s0030
SapurV1A.1105s0100 SapurV1A.0487s0170 SapurV1A.0960s0100 SapurV1A.1781s0040 SapurV1A.0655s0080 SapurV1A.0053s0290 SapurV1A.0152s0520 SapurV1A.0001s1560 SapurV1A.0259s0020 SapurV1A.1879s0020 SapurV1A.1169s0030 SapurV1A.0203s0180 SapurV1A.0122s0600 SapurV1A.0720s0160 SapurV1A.3951s0020 SapurV1A.0023s1000 SapurV1A.0507s0250 SapurV1A.0028s0460 SapurV1A.0223s0140 SapurV1A.0206s0390 SapurV1A.0453s0020 SapurV1A.0365s0020 SapurV1A.0775s0120 SapurV1A.0570s0020 SapurV1A.0128s0380
SapurV1A.0267s0370 SapurV1A.0148s0060 SapurV1A.0283s0040 SapurV1A.3672s0020 SapurV1A.0811s0080 SapurV1A.0346s0050 SapurV1A.0759s0080 SapurV1A.0829s0120 SapurV1A.0227s0010 SapurV1A.0306s0360 SapurV1A.0723s0060 SapurV1A.0728s0230 SapurV1A.1194s0010 SapurV1A.0925s0080 SapurV1A.0263s0150 SapurV1A.1284s0050 SapurV1A.7810s0010 SapurV1A.5331s0010 SapurV1A.0821s0020 SapurV1A.6841s0010 SapurV1A.0598s0130 SapurV1A.0086s0090 SapurV1A.0311s0290 SapurV1A.5766s0010 SapurV1A.0105s0350
SapurV1A.0696s0060 SapurV1A.0025s0020 SapurV1A.0419s0270 SapurV1A.1081s0110 SapurV1A.1105s0130 SapurV1A.2292s0060 SapurV1A.0387s0170 SapurV1A.6115s0010 SapurV1A.2707s0010 SapurV1A.0136s0060 SapurV1A.0825s0150 SapurV1A.0398s0170 SapurV1A.0540s0150 SapurV1A.4137s0020 SapurV1A.0366s0110 SapurV1A.1066s0040 SapurV1A.2589s0010 SapurV1A.0820s0040 SapurV1A.0204s0170 SapurV1A.0537s0160 SapurV1A.1839s0060 SapurV1A.0133s0360 SapurV1A.0047s0260 SapurV1A.0113s0190 SapurV1A.0344s0330
SapurV1A.0287s0140 SapurV1A.0038s0280 SapurV1A.0007s0370 SapurV1A.0031s0280 SapurV1A.2664s0040 SapurV1A.0021s0590 SapurV1A.0203s0160 SapurV1A.1007s0040 SapurV1A.0665s0010 SapurV1A.1242s0030 SapurV1A.0595s0030 SapurV1A.0805s0130 SapurV1A.1070s0030 SapurV1A.2028s0060 SapurV1A.0243s0150 SapurV1A.1034s0090 SapurV1A.0250s0260 SapurV1A.0016s1170 SapurV1A.0823s0200 SapurV1A.0239s0300 SapurV1A.0810s0190 SapurV1A.0105s0220 SapurV1A.0057s0380 SapurV1A.2815s0020 SapurV1A.0032s0330
SapurV1A.0130s0400 SapurV1A.5138s0010 SapurV1A.8765s0010 SapurV1A.0658s0050 SapurV1A.0960s0090 SapurV1A.4102s0010 SapurV1A.0018s0110 SapurV1A.0444s0240 SapurV1A.2236s0020 SapurV1A.0009s0210 SapurV1A.0058s0270 SapurV1A.1212s0160 SapurV1A.1149s0040 SapurV1A.3081s0020 SapurV1A.4828s0010 SapurV1A.1133s0030 SapurV1A.0878s0120 SapurV1A.1265s0010 SapurV1A.0459s0130 SapurV1A.2260s0020 SapurV1A.0660s0040 SapurV1A.0037s0030 SapurV1A.0677s0120 SapurV1A.0476s0260 SapurV1A.1096s0080
SapurV1A.1167s0070 SapurV1A.0486s0030 SapurV1A.0135s0160 SapurV1A.0356s0090 SapurV1A.0468s0140 SapurV1A.0171s0020 SapurV1A.0952s0030 SapurV1A.0715s0060 SapurV1A.2187s0040 SapurV1A.0249s0210 SapurV1A.0014s1280 SapurV1A.0125s0620 SapurV1A.0361s0170 SapurV1A.2103s0030 SapurV1A.0768s0030 SapurV1A.0122s0560 SapurV1A.0921s0080 SapurV1A.0038s0540 SapurV1A.0102s0390 SapurV1A.0640s0010 SapurV1A.2621s0020 SapurV1A.0021s0970 SapurV1A.0108s0230 SapurV1A.0256s0250 SapurV1A.0022s0420
SapurV1A.0078s0440 SapurV1A.0803s0040 SapurV1A.0264s0030 SapurV1A.1496s0050 SapurV1A.0505s0030 SapurV1A.0468s0300 SapurV1A.0001s1160 SapurV1A.0266s0280 SapurV1A.0617s0020 SapurV1A.1342s0120 SapurV1A.0169s0030 SapurV1A.0081s0720 SapurV1A.0081s0570 SapurV1A.0357s0170 SapurV1A.5671s0010 SapurV1A.0321s0080 SapurV1A.0881s0090 SapurV1A.0041s0160 SapurV1A.0007s0180 SapurV1A.0099s0190 SapurV1A.0041s0580 SapurV1A.4657s0010 SapurV1A.0632s0040 SapurV1A.2163s0010 SapurV1A.1440s0050
SapurV1A.0773s0060 SapurV1A.1975s0040 SapurV1A.0022s0470 SapurV1A.1202s0110 SapurV1A.1494s0020 SapurV1A.0533s0250 SapurV1A.0695s0040 SapurV1A.2325s0030 SapurV1A.0486s0120 SapurV1A.0075s0010 SapurV1A.3134s0010 SapurV1A.1428s0060 SapurV1A.0550s0180 SapurV1A.0958s0030 SapurV1A.0013s0410 SapurV1A.1095s0020 SapurV1A.0080s0310 SapurV1A.2132s0010 SapurV1A.0164s0300 SapurV1A.0629s0120 SapurV1A.0042s0180 SapurV1A.0032s0700 SapurV1A.0023s0820 SapurV1A.2443s0040 SapurV1A.0775s0030
SapurV1A.0707s0080 SapurV1A.1156s0010 SapurV1A.0144s0310 SapurV1A.0904s0020 SapurV1A.0114s0260 SapurV1A.0409s0060 SapurV1A.1043s0020 SapurV1A.0746s0050 SapurV1A.0647s0040 SapurV1A.2588s0020 SapurV1A.3962s0010 SapurV1A.0088s0250 SapurV1A.0273s0210 SapurV1A.0630s0080 SapurV1A.1069s0080 SapurV1A.0652s0070 SapurV1A.3131s0010 SapurV1A.0052s0770 SapurV1A.1331s0020 SapurV1A.0329s0010 SapurV1A.1030s0030 SapurV1A.0587s0010 SapurV1A.4021s0020 SapurV1A.0005s0500 SapurV1A.0308s0180
SapurV1A.1168s0070 SapurV1A.2334s0020 SapurV1A.2407s0010 SapurV1A.0936s0020 SapurV1A.0218s0310 SapurV1A.0203s0260 SapurV1A.0273s0040 SapurV1A.1009s0090 SapurV1A.2183s0050 SapurV1A.0031s0300 SapurV1A.1028s0030 SapurV1A.0027s0870 SapurV1A.0174s0220 SapurV1A.0013s0960 SapurV1A.0330s0220 SapurV1A.1380s0050 SapurV1A.0132s0240 SapurV1A.1454s0020 SapurV1A.0077s0270 SapurV1A.0487s0260 SapurV1A.0024s0890 SapurV1A.0136s0350 SapurV1A.1723s0030 SapurV1A.0857s0230 SapurV1A.0259s0060
SapurV1A.0750s0140 SapurV1A.0164s0040 SapurV1A.0957s0140 SapurV1A.0746s0090 SapurV1A.2675s0010 SapurV1A.0281s0070 SapurV1A.6777s0020 SapurV1A.2183s0040 SapurV1A.0398s0030 SapurV1A.0954s0100 SapurV1A.0017s0920 SapurV1A.0070s0470 SapurV1A.0643s0040 SapurV1A.0047s0410 SapurV1A.0876s0020 SapurV1A.0277s0170 SapurV1A.1144s0130 SapurV1A.0925s0050 SapurV1A.2773s0020 SapurV1A.0067s0540 SapurV1A.0059s0360 SapurV1A.3578s0010 SapurV1A.0085s0310 SapurV1A.0347s0240 SapurV1A.0254s0210
SapurV1A.0773s0090 SapurV1A.0072s0450 SapurV1A.0039s0710 SapurV1A.0034s0060 SapurV1A.0137s0100 SapurV1A.0048s0220 SapurV1A.0269s0270 SapurV1A.0154s0130 SapurV1A.1719s0040 SapurV1A.0676s0120 SapurV1A.2376s0020 SapurV1A.0044s0280 SapurV1A.0851s0060 SapurV1A.1141s0040 SapurV1A.0176s0110 SapurV1A.1579s0010 SapurV1A.0609s0130 SapurV1A.1962s0010 SapurV1A.3069s0030 SapurV1A.0420s0150 SapurV1A.1458s0010 SapurV1A.0047s0150 SapurV1A.1571s0080 SapurV1A.0324s0170 SapurV1A.0784s0080
SapurV1A.0573s0250 SapurV1A.0221s0160 SapurV1A.0099s0100 SapurV1A.0001s2170 SapurV1A.6326s0010 SapurV1A.1780s0010 SapurV1A.2100s0020 SapurV1A.2144s0010 SapurV1A.0215s0310 SapurV1A.0065s0050 SapurV1A.2041s0030 SapurV1A.0045s0230 SapurV1A.0061s0580 SapurV1A.0769s0190 SapurV1A.0004s1160 SapurV1A.0076s0200 SapurV1A.2968s0010 SapurV1A.3852s0010 SapurV1A.1327s0100 SapurV1A.0009s1350 SapurV1A.1475s0100 SapurV1A.0529s0010 SapurV1A.0063s0400 SapurV1A.0430s0100 SapurV1A.0015s0140
SapurV1A.0098s0500 SapurV1A.0156s0150 SapurV1A.4008s0010 SapurV1A.0002s1250 SapurV1A.2114s0020 SapurV1A.0053s0320 SapurV1A.0829s0080 SapurV1A.3257s0010 SapurV1A.0456s0300 SapurV1A.0552s0050 SapurV1A.0159s0300 SapurV1A.0896s0010 SapurV1A.0671s0100 SapurV1A.0273s0130 SapurV1A.1187s0020 SapurV1A.0031s0010 SapurV1A.1666s0050 SapurV1A.0377s0030 SapurV1A.0077s0410 SapurV1A.0799s0050 SapurV1A.1242s0060 SapurV1A.0212s0100 SapurV1A.0398s0280 SapurV1A.1057s0010 SapurV1A.2177s0010
SapurV1A.1196s0060 SapurV1A.0376s0160 SapurV1A.0045s0710 SapurV1A.1617s0060 SapurV1A.0023s0040 SapurV1A.0130s0430 SapurV1A.0102s0160 SapurV1A.0210s0040 SapurV1A.0048s0730 SapurV1A.1249s0090 SapurV1A.3640s0010 SapurV1A.0010s0470 SapurV1A.1173s0040 SapurV1A.0161s0020 SapurV1A.0059s0050 SapurV1A.1437s0020 SapurV1A.1463s0020 SapurV1A.0509s0080 SapurV1A.0001s1360 SapurV1A.1213s0060 SapurV1A.0593s0070 SapurV1A.1374s0030 SapurV1A.0243s0460 SapurV1A.1310s0060 SapurV1A.0867s0110
SapurV1A.1982s0020 SapurV1A.1633s0030

Regulon: SapurV1A.0264s0250 targets
